Path2Models BMID000000141541: Alanine, aspartate and glutamate metabolism
Organism: Drosophila willistoni
28 reactions and 28 genes.
The model assigns no subsystems; reactions are grouped by the KEGG pathway of their KEGG reaction, so a group may be only a fragment of its pathway. Arrows are two-way because the pipeline did not curate directions.

1. 5-phosphoribosylamine:diphosphate phospho-alpha-D-ribosyltransferase (glutamate-amidating), EC 2.4.2.14
   H2O + L-glutamine zwitterion + 5-phosphoribosyl diphosphate <=> diphosphate(3-) + 5-phosphonato-D-ribosylaminium(1-) + L-glutamate  (intracellular)
   Genes: LOC6648015 or LOC6645140
   KEGG R01072

2. hydrogen-carbonate:L-glutamine amido-ligase (ADP-forming, carbamate-phosphorylating), EC 6.3.5.5
   H2O + 2 ATP + L-glutamine zwitterion + bicarbonate <=> 2 H(+) + carbamoyl phosphate(2-) + 2 ADP + L-glutamate + phosphate  (intracellular)
   Genes: rudimentary
   KEGG R00575

3. carbamoyl-phosphate:L-aspartate carbamoyltransferase, EC 2.1.3.2
   H(+) + N-carbamoyl-L-aspartate(2-) + phosphate <=> carbamoyl phosphate(2-) + L-aspartate(1-)  (intracellular)
   Genes: rudimentary
   KEGG R01397

4. IMP:L-aspartate ligase (GDP-forming), EC 6.3.4.4
   H(+) + IMP(2-) + L-aspartate(1-) + GTP <=> 2 H(+) + GDP(2-) + N(6)-(1,2-dicarboxylatoethyl)-AMP(4-) + phosphate  (intracellular)
   Genes: Adss
   KEGG R01135

5. N6-(1,2-dicarboxyethyl)AMP AMP-lyase (fumarate-forming), EC 4.3.2.2
   AMP + fumarate(2-) <=> N(6)-(1,2-dicarboxylatoethyl)-AMP(4-)  (intracellular)
   Genes: Adsl
   KEGG R01083

6. L-aspartate:L-glutamine amido-ligase (AMP-forming), EC 6.3.5.4
   H2O + ATP + L-glutamine zwitterion + L-aspartate(1-) <=> H(+) + diphosphate(3-) + AMP + L-asparagine zwitterion + L-glutamate  (intracellular)
   Genes: LOC6645097 or AsnS
   KEGG R00578

7. L-aspartate:ammonia ligase (AMP-forming), EC 6.3.1.1, 6.3.5.4
   H(+) + diphosphate(3-) + AMP + L-asparagine zwitterion <=> NH4(+) + ATP + L-aspartate(1-)  (intracellular)
   Genes: LOC6645097 or AsnS
   KEGG R00483

8. L-Aspartate:2-oxoglutarate aminotransferase, EC 2.6.1.1
   oxaloacetate + L-glutamate <=> 2-oxoglutarate + L-aspartate(1-)  (intracellular)
   Genes: Got1 or Got2 or LOC6652997
   KEGG R00355

9. L-Alanine:2-oxoglutarate aminotransferase, EC 2.6.1.2
   pyruvate + L-glutamate <=> 2-oxoglutarate + L-alanine zwitterion  (intracellular)
   Genes: LOC6652997 or Agxt or LOC6645706 or Got1 or Got2
   KEGG R00258

10. L-Glutamate:NADP+ oxidoreductase (transaminating), EC 1.4.1.13
   H(+) + 2-oxoglutarate + L-glutamine zwitterion + NADPH <=> NADP(+) + 2 L-glutamate  (intracellular)
   Genes: LOC6645095 or bb8 or Gdh
   KEGG R00114

11. L-glutamate:NAD+ oxidoreductase (transaminating), EC 1.4.1.14
   H(+) + NADH(2-) + 2-oxoglutarate + L-glutamine zwitterion <=> NAD(+) + 2 L-glutamate  (intracellular)
   Genes: LOC6645095 or bb8 or Gdh
   KEGG R00093

12. L-glutamate:NAD+ oxidoreductase (deaminating), EC 1.4.1.2, 1.4.1.3, 1.4.1.4
   H2O + NAD(+) + L-glutamate <=> H(+) + NADH(2-) + NH4(+) + 2-oxoglutarate  (intracellular)
   Genes: bb8 or Gdh or LOC6645095
   KEGG R00243

13. L-Glutamate:NADP+ oxidoreductase (deaminating), EC 1.4.1.13, 1.4.1.2, 1.4.1.3, 1.4.1.4
   H2O + NADP(+) + L-glutamate <=> H(+) + NH4(+) + 2-oxoglutarate + NADPH  (intracellular)
   Genes: bb8 or Gdh or LOC6645095
   KEGG R00248

14. 4-aminobutanoate:2-oxoglutarate aminotransferase, EC 2.6.1.19
   4-oxobutanoate + L-glutamate <=> 4-aminobutanoate + 2-oxoglutarate  (intracellular)
   Genes: Gabat
   KEGG R01648

15. L-glutamate 1-carboxy-lyase (4-aminobutanoate-forming), EC 4.1.1.15, 4.1.1.19
   H(+) + L-glutamate <=> CO(2) + 4-aminobutanoate  (intracellular)
   Genes: Gad1 or black
   KEGG R00261

16. 4-aminobutyrate transaminase (pyruvate dependent), EC 2.6.1.-, 2.6.1.96
   4-oxobutanoate + L-alanine zwitterion <=> 4-aminobutanoate + pyruvate  (intracellular)
   Genes: Gabat
   KEGG R10178

17. L-Alanine:glyoxylate aminotransferase, EC 2.6.1.44
   pyruvate + glycine <=> L-alanine zwitterion + glyoxylate  (intracellular)
   Genes: Agxt or LOC6645706 or LOC6652997
   KEGG R00369

18. L-Alanine:NAD+ oxidoreductase (deaminating), EC 1.4.1.1
   H2O + L-alanine zwitterion + NAD(+) <=> H(+) + NADH(2-) + NH4(+) + pyruvate  (intracellular)
   Genes: LOC6652997 or Agxt or LOC6645706
   KEGG R00396

19. (S)-1-pyrroline-5-carboxylate:NAD+ oxidoreductase, EC 1.5.1.-, 1.5.1.12
   2 H2O + (S)-1-pyrroline-5-carboxylate + NAD(+) <=> H(+) + NADH(2-) + L-glutamate  (intracellular)
   Genes: P5CDh1 or LOC6638859
   KEGG R00707

20. L-Glutamate:ammonia ligase (ADP-forming), EC 6.3.1.2
   H(+) + L-glutamine zwitterion + ADP + phosphate <=> NH4(+) + ATP + L-glutamate  (intracellular)
   Genes: Gs2 or Gs1 or GLS
   KEGG R00253

21. L-Glutamine amidohydrolase, EC 1.4.1.13, 1.4.7.1, 3.5.1.2, 3.5.1.38, 4.3.3.6, 6.3.5.4, 6.3.5.5
   H2O + L-glutamine zwitterion <=> NH4(+) + L-glutamate  (intracellular)
   Genes: GLS or Gs2 or Gs1
   KEGG R00256

22. (S)-1-pyrroline-5-carboxylate:NADP+ oxidoreductase, EC 1.5.1.12
   2 H2O + (S)-1-pyrroline-5-carboxylate + NADP(+) <=> H(+) + NADPH + L-glutamate  (intracellular)
   Genes: P5CDh1 or LOC6638859
   KEGG R00708

23. L-glutamine:D-fructose-6-phosphate isomerase (deaminating), EC 2.6.1.16
   L-glutamine zwitterion + beta-D-fructofuranose 6-phosphate(2-) <=> 2-ammonio-2-deoxy-D-glucopyranose 6-phosphate(1-) + L-glutamate  (intracellular)
   Genes: Gfat2 or LOC6650953 or Oscillin
   KEGG R00768

24. 2-oxosuccinamate amidohydrolase, EC 3.5.1.-, 3.5.1.3
   H2O + 2-oxosuccinamate <=> NH4(+) + oxaloacetate  (intracellular)
   Genes: LOC6647590
   KEGG R00348

25. D-Aspartate:oxygen oxidoreductase (deaminating), EC 1.4.3.1, 1.4.3.15
   H2O + dioxygen + D-aspartate(1-) <=> NH4(+) + hydrogen peroxide + oxaloacetate  (intracellular)
   Genes: Daao1
   KEGG R00359

26. 2-oxoglutaramate amidohydrolase, EC 3.5.1.-, 3.5.1.111, 3.5.1.3, 3.5.1.36
   H2O + 2-oxoglutaramate <=> NH4(+) + 2-oxoglutarate  (intracellular)
   Genes: LOC6647590
   KEGG R00269

27. L-Asparagine amidohydrolase, EC 3.5.1.1, 3.5.1.38, 3.5.5.4
   NH4(+) + L-aspartate(1-) <=> L-asparagine zwitterion + H2O  (intracellular)
   Genes: LOC6645097 or AsnS
   KEGG R00485

28. L-alanine:oxaloacetate aminotransferase, EC 2.6.1.12
   pyruvate + L-aspartate(1-) <=> L-alanine zwitterion + oxaloacetate  (intracellular)
   Genes: LOC6652997 or Agxt or LOC6645706
   KEGG R00400

Genes: LOC6648015, LOC6645140, Adsl, Adss, rudimentary, LOC6647590, LOC6645097, AsnS, Got1, Got2, LOC6652997, Daao1, Agxt, LOC6645706, LOC6645095, bb8, Gdh, Gabat, Gad1, black, Gs2, Gs1, GLS, P5CDh1, LOC6638859, Gfat2, LOC6650953, Oscillin